Organism: Thermocatellispora tengchongensis. Proteins placed by automatic annotation (unreviewed entries).

Other members. Genes: HNP84_009309 (A0A840PKU8)

Pathway: L-phenylalanine degradation (amino-acid degradation) in Thermocatellispora tengchongensis.
